A KEGG organism pathway
Organism: Harpia harpyja (harpy eagle) (Eukaryotes > Animals > Birds > Accipitriformes)
Projected from a reference pathway through KEGG orthologs, so not all of it need apply to this organism.
Only part of this genome's gene assignments is listed here.

## Interactions and regulation (reference wiring, genes placed by orthology)
Key: -> activation, -| inhibition, => induced expression, =| repressed expression, --- binding, -+- dissociation, ..> indirect effect, -/- lost interaction, ... state change.
Calcium cation --- GUCA1C group (GUCA1C, GUCA1B, GUCA1A, 128142601 [GUCA1])
GUCA1C group -| GUCY2F
GUCY2F -> 3',5'-Cyclic GMP
Calcium cation --- CALM1 group (CALM1, CALM2, CALML4, 128138140 [CALM], 128143030 [CALM])
CALM1 group -| CNGA1/CNGB1
3',5'-Cyclic GMP --- CNGA1/CNGB1
GRK7/128150521 [GRK1_7] -| RHO/128154557 [RHO] (phosphorylation)
RHO/128154557 [RHO] -> GNAT1/GNAT2/GNB1
GNAT1/GNAT2/GNB1 -> PDE6B/PDE6G
SAG -| RHO/128154557 [RHO]
RGS9 -| GNAT1/GNAT2/GNB1
Magnesium cation --- GUCA1C group
GUCA1C group -> GUCY2F
RHO/128154557 [RHO] --- 11-cis-Retinal
Retinal --- RHO/128154557 [RHO]
3',5'-Cyclic GMP -+- CNGA1/CNGB1

## Genes
GRK7 (128149293): rhodopsin kinase [K00909; EC 2.7.11.14]
128150521: rhodopsin kinase [K00909; EC 2.7.11.14]
128138140: calmodulin [K02183]
CALM1 (128139885): calmodulin [K02183]
128143030: calmodulin [K02183]
CALM2 (128150016): calmodulin [K02183]
CALML4 (128151008): calmodulin [K02183]
RHO (128137541): rhodopsin [K04250]
128154557: rhodopsin [K04250]
GNB1 (128143992): guanine nucleotide-binding protein G(I)/G(S)/G(T) subunit beta-1 [K04536]
GNAT1 (128137810): guanine nucleotide-binding protein G(t) subunit alpha 1/2 [K04631]
GNAT2 (128154773): guanine nucleotide-binding protein G(t) subunit alpha 1/2 [K04631]
CNGA1 (128138731): cyclic nucleotide gated channel alpha 1 [K04948]
CNGB1 (128145800): cyclic nucleotide gated channel beta 1 [K04952]
128142601: guanylate cyclase activator 1 [K08328]
GUCA1C (128144784): guanylate cyclase activator 1 [K08328]
GUCA1B (128154608): guanylate cyclase activator 1 [K08328]
GUCA1A (128154752): guanylate cyclase activator 1 [K08328]
GUCY2F (128153279): guanylate cyclase 2F [K12322; EC 4.6.1.2]
SLC24A1 (128151297): solute carrier family 24 (sodium/potassium/calcium exchanger), member 1 [K13749]
PDE6B (128137436): rod cGMP-specific 3',5'-cyclic phosphodiesterase subunit beta [K13756; EC 3.1.4.35]
PDE6G (128151056): retinal rod rhodopsin-sensitive cGMP 3',5'-cyclic phosphodiesterase subunit gamma [K13759]
RGS9 (128151024): regulator of G-protein signaling 9 [K13765]
SAG (128149506): S-arrestin [K19627]

Name of this pathway: Phototransduction - Harpia harpyja (harpy eagle)
KEGG pathway hhar04744
Class: Organismal Systems > Sensory system
